AMP biosynthesis via salvage pathway in Hoylesella marshii DSM 16973 = JCM 13450

Class: Purine metabolism. Proteins placed by automatic annotation (unreviewed entries).

Sub-pathway: AMP from ADP
Step 1 of 1: adenylate kinase (EC 2.7.4.3). Genes: adk2 (HMPREF0658_1341, E0NT40)
  AMP + ATP = 2 ADP [RHEA:12973]

Sub-pathway: AMP from adenine
Step 1 of 1: adenine phosphoribosyltransferase (EC 2.4.2.7). Genes: apt (HMPREF0658_1653, E0NU00)
  AMP + diphosphate = 5-phospho-alpha-D-ribose 1-diphosphate + adenine [RHEA:16609]
